L-proline biosynthesis in Haloechinothrix alba

Class: Amino-acid biosynthesis. Proteins placed by automatic annotation (unreviewed entries).

Sub-pathway: L-glutamate 5-semialdehyde from L-glutamate
Step 1 of 2: glutamate 5-kinase (EC 2.7.2.11). Genes: proB (SAMN06265360_11161, A0A238XKE2)
  L-glutamate + ATP = L-glutamyl 5-phosphate + ADP [RHEA:14877]

Sub-pathway: L-proline from L-glutamate 5-semialdehyde
Step 1 of 1: pyrroline-5-carboxylate reductase (EC 1.5.1.2). Genes: proC (SAMN06265360_10517, A0A238W2B5)
  L-proline + NADP(+) = (S)-1-pyrroline-5-carboxylate + NADPH + 2 H(+) [RHEA:14109]
  L-proline + NAD(+) = (S)-1-pyrroline-5-carboxylate + NADH + 2 H(+) [RHEA:14105]

Not placed at a step:
Other members. Genes: SAMN06265360_108136 (A0A238X0L4)
